Organism: Staphylococcus shinii. Proteins placed by automatic annotation (unreviewed entries).

Sub-pathway: S-methyl-5-thio-alpha-D-ribose 1-phosphate from S-methyl-5'-thioadenosine (hydrolase route)
Step 1 of 2: adenosylhomocysteine nucleosidase (EC 3.2.2.9); methylthioadenosine nucleosidase (EC 3.2.2.16). Genes: mtnN (BU112_02925, A0A418IHY6)
  S-methyl-5'-thioadenosine + H2O = 5-(methylsulfanyl)-D-ribose + adenine [RHEA:13617]
  S-adenosyl-L-homocysteine + H2O = S-(5-deoxy-D-ribos-5-yl)-L-homocysteine + adenine [RHEA:17805]
  5'-deoxyadenosine + H2O = 5-deoxy-D-ribose + adenine [RHEA:29859]

Pathway: L-methionine biosynthesis via salvage pathway (amino-acid biosynthesis) in Staphylococcus shinii.
